Organism: Homo sapiens

Components:
- ACSBG1 (Long-chain-fatty-acid--CoA ligase ACSBG1, UniProt Q96GR2)
- CIMAP1A (Ciliary microtubule associated protein 1A, UniProt Q96PU9)
- ANKRD50 (Ankyrin repeat domain-containing protein 50, UniProt Q9ULJ7)

hu.MAP: huMAP3_14252.1
Evidence: machine learning method evidence used in automatic assertion (ECO:0008004)

Complex: Predicted complex ACSBG1-ANKRD50-CIMAP1A
Complex Portal accession: CPX-15010